# Taurine and hypotaurine metabolism - Rubripirellula lacrimiformis
KEGG pathway rlc00430
Organism: Rubripirellula lacrimiformis (Prokaryotes > Bacteria > Planctomycetota > Rubripirellula)
Genes are placed on KEGG's reference pathway by orthology. The organism may not use every step.
Only part of this genome's gene assignments is listed here.
Class: Metabolism > Metabolism of other amino acids

Phosphate acetyltransferase-acetate kinase pathway, acetyl-CoA => acetate (module M00579, complete in this genome)
1) Acetyl-CoA <=> Acetyl phosphate. Acetyl-CoA + Orthophosphate <=> CoA + Acetyl phosphate (R00230, EC 2.3.1.8). Catalysed by putative phosphotransacetylase: pduL (K227x_15990).
2) Acetyl phosphate <=> Acetate. ATP + Acetate <=> ADP + Acetyl phosphate (R00315, EC 2.7.2.1). Catalysed by acetate kinase: ackA_1 (K227x_05180), ackA_2 (K227x_16020).

Further reactions
* L-Cysteate => Taurine. L-Cysteate <=> Taurine + CO2 (R01682, EC 4.1.1.15). Catalysed by glutamate decarboxylase: gadB (K227x_03570).
* L-Alanine <=> Pyruvate. L-Alanine + NAD+ + H2O <=> Pyruvate + Ammonia + NADH + H+ (R00396, EC 1.4.1.1). Catalysed by alanine dehydrogenase: ald (K227x_10580).
* 3-Sulfino-L-alanine => Hypotaurine. 3-Sulfino-L-alanine <=> Hypotaurine + CO2 (R02466, EC 4.1.1.15). Catalysed by glutamate decarboxylase: gadB.

Modules complete in this genome
* Phosphate acetyltransferase-acetate kinase pathway, acetyl-CoA => acetate (M00579)
